# Inositol phosphate metabolism - Methanocella conradii
KEGG pathway mez00562
Organism: Methanocella conradii (Prokaryotes > Archaea > Methanobacteriota > Methanocella)
Projected from a reference pathway through KEGG orthologs, so not all of it need apply to this organism.
Class: Metabolism > Carbohydrate metabolism

Reactions
* 1D-myo-Inositol 3-phosphate => myo-Inositol. 1D-myo-Inositol 3-phosphate + H2O <=> myo-Inositol + Orthophosphate (R01187, EC 3.1.3.25). Catalysed by myo-inositol-1(or 4)-monophosphatase: fbp (Mtc_1047).
* Inositol 1-phosphate => myo-Inositol. Inositol 1-phosphate + H2O <=> myo-Inositol + Orthophosphate (R01185, EC 3.1.3.25). Catalysed by myo-inositol-1(or 4)-monophosphatase: fbp.
* Glycerone phosphate => D-Glyceraldehyde 3-phosphate. D-Glyceraldehyde 3-phosphate <=> Glycerone phosphate (R01015, EC 5.3.1.1). Catalysed by triosephosphate isomerase (TIM): tpi (Mtc_0382).
* myo-Inositol 4-phosphate => myo-Inositol. myo-Inositol 4-phosphate + H2O <=> myo-Inositol + Orthophosphate (R01186, EC 3.1.3.25). Catalysed by myo-inositol-1(or 4)-monophosphatase: fbp.

Compounds on the reference map, across all species
Acetyl-CoA; D-Glucose 6-phosphate; Glycerone phosphate; D-Glyceraldehyde 3-phosphate; myo-Inositol; D-Glucuronate; 3-Oxopropanoate; D-Tagaturonate; 1,2-Diacyl-sn-glycerol; 2,4,6/3,5-Pentahydroxycyclohexanone; Inositol 1-phosphate; 1-Phosphatidyl-D-myo-inositol; Phytic acid; 1D-myo-Inositol 1,4-bisphosphate; 1D-myo-Inositol 1,3,4-trisphosphate; D-myo-Inositol 1,4,5-trisphosphate; 1D-myo-Inositol 1,3,4,5-tetrakisphosphate; 1-Phosphatidyl-1D-myo-inositol 4-phosphate; 1D-myo-Inositol 1,3,4,5,6-pentakisphosphate; myo-Inositol 4-phosphate; D-Bornesitol; L-Bornesitol; 1D-myo-Inositol 3-phosphate; D-myo-Inositol 1,3-bisphosphate; D-myo-Inositol 3,4-bisphosphate; 3D-3,5/4-Trihydroxycyclohexane-1,2-dione; 1D-myo-Inositol 1,3,4,6-tetrakisphosphate; 1D-myo-Inositol 3,4,5,6-tetrakisphosphate; 1-Phosphatidyl-1D-myo-inositol 3-phosphate; D-myo-Inositol 1,2,4,5,6-pentakisphosphate; Inositol 1,2,3,5,6-pentakisphosphate; 1-Phosphatidyl-D-myo-inositol 4,5-bisphosphate; Phosphatidylinositol-3,4,5-trisphosphate; scyllo-Inositol; 2-Deoxy-5-keto-D-gluconic acid; 2-Deoxy-5-keto-D-gluconic acid 6-phosphate; 1-Diphosinositol pentakisphosphate; 5-PP-InsP5; 1-Phosphatidyl-1D-myo-inositol 3,4-bisphosphate; 1D-myo-Inositol 1,4,5,6-tetrakisphosphate; 1-Phosphatidyl-1D-myo-inositol 3,5-bisphosphate; 1-Phosphatidyl-1D-myo-inositol 5-phosphate; 5-Deoxy-D-glucuronate; CDP-1L-myo-inositol; Bis(1L-myo-inositol)-3,1'-phosphate 1-phosphate; 1D-chiro-Inositol; 1-Keto-D-chiro-inositol; 1D-myo-Inositol 1,5-bis(diphosphate) 2,3,4,6-tetrakisphosphate; 3-Dehydro-scyllo-inosose; 5-Dehydro-L-gluconate

Related pathways
* Glycolysis / Gluconeogenesis; Citrate cycle (TCA cycle); Pentose and glucuronate interconversions; Glycerophospholipid metabolism
